Organism: Marinobacter nanhaiticus D15-8W. Proteins placed by automatic annotation (unreviewed entries).

Other members. Genes: J057_23055 (N6WZV7)

Pathway: osmoregulated periplasmic glucan (OPG) biosynthesis (glycan metabolism) in Marinobacter nanhaiticus D15-8W.
